EMBL GEMs Bacillus weihaiensis Alg07: Pyrimidine metabolism
Organism: Bacillus weihaiensis Alg07
4 reactions and 3 genes.
The model file names no subsystems; reactions are grouped by the subsystem or pathway that their identifiers have in BiGG, VMH, KEGG or MetaCyc, so a group may be only a fragment of its pathway.

reaction | equation | compartment | EC | gene rule | PMID
DCMP deaminase | DCMP + H+ + H2O <-> DUMP + Ammonium | cytosol | 3.5.4.12 | WP_072579107.1 | -
Pyrimidine-nucleoside phosphorylase (cytosine) | Cytosine + Alpha-D-Ribose 1-phosphate -> Cytidine + Phosphate | cytosol | 2.4.2.2 | WP_072581786.1 | -
ITP:cytidine 5'-phosphotransferase | Cytidine + ITP -> CMP + H+ + IDP | cytosol | 2.7.1.48 | WP_072579089.1 | -
Uridine kinase (ITP:Uridine) | ITP + Uridine -> H+ + IDP + UMP | cytosol | 2.7.1.48 | WP_072579089.1 | -

Genes: WP_072579107.1, WP_072579089.1, WP_072581786.1